Organism: Hordeum vulgare
Source: MapMan bin assignment (PLAZA 5.0)

Subunit alpha (3):
Horvu_MOREX_3H01G123300, Horvu_MOREX_3H01G692200, Horvu_MOREX_1H01G485300

Subunit beta (2):
Horvu_MOREX_3H01G398300 Horvu_MOREX_4H01G387700

MapMan bin: Protein modification > targeting peptide maturation > mitochondrion > MPP mitochondrial signal peptidase heterodimer
Identifier: 18.11.2.2
Parent bin: Protein modification > targeting peptide maturation > mitochondrion
Child terms with annotated genes: Protein modification > targeting peptide maturation > mitochondrion > MPP mitochondrial signal peptidase heterodimer > subunit alpha (3); Protein modification > targeting peptide maturation > mitochondrion > MPP mitochondrial signal peptidase heterodimer > subunit beta (2)
